A KEGG organism pathway
Organism: Paracoccus kondratievae (Prokaryotes > Bacteria > Alphaproteobacteria > Paracoccus)
Projected from a reference pathway through KEGG orthologs, so not all of it need apply to this organism.

## Reaction sequence 1
(1) Sulfate <=> Adenylyl sulfate. ATP + Sulfate <=> Diphosphate + Adenylyl sulfate (R00529, EC 2.7.7.4). Catalysed by bifunctional enzyme CysN/CysC: cysN (F8A10_06160); sulfate adenylyltransferase subunit 2: cysD (F8A10_06155); sulfate adenylyltransferase: F8A10_02760.
(2) Adenylyl sulfate => 3'-Phosphoadenylyl sulfate. ATP + Adenylyl sulfate <=> ADP + 3'-Phosphoadenylyl sulfate (R00509, EC 2.7.1.25). Catalysed by bifunctional enzyme CysN/CysC: cysN.
(3) 3'-Phosphoadenylyl sulfate => Sulfite. Thioredoxin + 3'-Phosphoadenylyl sulfate <=> Thioredoxin disulfide + Sulfite + Adenosine 3',5'-bisphosphate (R02021, EC 1.8.4.8). Catalysed by phosphoadenosine phosphosulfate reductase: F8A10_09470.
(4) Sulfite <=> Hydrogen sulfide. Hydrogen sulfide + 3 NADP+ + 3 H2O <=> Sulfite + 3 NADPH + 3 H+ (R00858, EC 1.8.1.2). Catalysed by sulfite reductase (NADPH) flavoprotein alpha-component: F8A10_14660; sulfite reductase (NADPH) hemoprotein beta-component: F8A10_09475.

## Reaction sequence 2
(1) L-Serine => O-Acetyl-L-serine. L-Serine + Acetyl-CoA <=> O-Acetyl-L-serine + CoA (R00586, EC 2.3.1.30). Catalysed by serine O-acetyltransferase: F8A10_05725, cysE (F8A10_18315).
(2) O-Acetyl-L-serine + Hydrogen sulfide => L-Cysteine. O-Acetyl-L-serine + Hydrogen sulfide <=> L-Cysteine + Acetate (R00897, EC 2.5.1.47). Catalysed by cysteine synthase: F8A10_08095.

## Reaction sequence 3 (genes listed for only part of it)
(1) S,S-Dimethyl-beta-propiothetin => 3-(Methylthio)propanoate. Reaction R10333. No gene is listed for this step.
(2) 3-(Methylthio)propanoate => 3-(Methylthio)propanoyl-CoA. Reaction R10820. No gene is listed for this step.
(3) 3-(Methylthio)propanoyl-CoA => 3-(Methylthio)acryloyl-CoA. 3-(Methylthio)propanoyl-CoA + Acceptor <=> 3-(Methylthio)acryloyl-CoA + Reduced acceptor (R11130, EC 1.3.99.41). Catalysed by 3-(methylsulfanyl)propanoyl-CoA dehydrogenase: F8A10_16620, F8A10_18405.
(4) 3-(Methylthio)acryloyl-CoA => Methanethiol + Acetaldehyde. 3-(Methylthio)acryloyl-CoA + 2 H2O <=> Acetaldehyde + Methanethiol + CoA + CO2 (R10936, EC 4.2.1.155). Catalysed by (methylthio)acryloyl-CoA hydratase: F8A10_09685.

## Further reactions
Thiosulfate => Sulfate. Thiosulfate + 5 H2O + 8 Ferricytochrome c <=> 2 Sulfate + 8 Ferrocytochrome c + 10 H+ (R10151). Catalysed by sulfur-oxidizing protein SoxY: F8A10_13445.
3'-Phosphoadenylyl sulfate => Adenylyl sulfate. 3'-Phosphoadenylyl sulfate + H2O <=> Adenylyl sulfate + Orthophosphate (R00508, EC 3.1.3.7). Catalysed by 3'(2'), 5'-bisphosphate nucleotidase: cysQ (F8A10_10360).
O-Succinyl-L-homoserine + Hydrogen sulfide => Succinate + L-Homocysteine. O-Succinyl-L-homoserine + Hydrogen sulfide <=> L-Homocysteine + Succinate (R01288, EC 2.5.1.-). Catalysed by O-succinylhomoserine sulfhydrylase: metZ (F8A10_06940).
Hydrogen sulfide => Polysulfide. n Hydrogen sulfide + n Quinone <=> Polysulfide + n Hydroquinone (R10152, EC 1.8.5.4). Catalysed by sulfide:quinone oxidoreductase: F8A10_14565.
Thiosulfate => Sulfite. Thiosulfate + Cyanide ion <=> Sulfite + Thiocyanate (R01931, EC 2.8.1.1). Catalysed by thiosulfate/3-mercaptopyruvate sulfurtransferase: sseA (F8A10_09600).
L-Homoserine => O-Succinyl-L-homoserine. Succinyl-CoA + L-Homoserine <=> CoA + O-Succinyl-L-homoserine (R01777, EC 2.3.1.46). Catalysed by homoserine O-succinyltransferase/O-acetyltransferase: F8A10_14200.
Alkanesulfonate => Sulfite. Alkanesulfonate + Reduced FMN + Oxygen <=> Aldehyde + FMN + Sulfite + H2O (R07210, EC 1.14.14.5). Catalysed by FMN reductase: F8A10_18000; alkanesulfonate monooxygenase: ssuD (F8A10_18010).
Methanesulfonic acid => Sulfite. Methanesulfonic acid + Reduced FMN + Oxygen <=> FMN + Sulfite + H2O + Formaldehyde (R10206, EC 1.14.14.34, 1.14.14.5). Catalysed by FMN reductase: F8A10_18000; alkanesulfonate monooxygenase: ssuD.

## Other genes on the map
cysA (F8A10_06445): sulfate ABC transporter ATP-binding protein [K02045; EC 7.3.2.3]
cysA (F8A10_07120): sulfate ABC transporter ATP-binding protein [K02045; EC 7.3.2.3]
cysT (F8A10_06455): sulfate ABC transporter permease subunit CysT [K02046]
cysT (F8A10_07130): sulfate ABC transporter permease subunit CysT [K02046]
cysW (F8A10_06460): sulfate ABC transporter permease subunit CysW [K02047]
cysW (F8A10_07125): sulfate ABC transporter permease subunit CysW [K02047]
F8A10_06450: sulfate ABC transporter substrate-binding protein [K02048]
F8A10_13015: ATP-binding cassette domain-containing protein [K10831; EC 7.6.2.7]
tauA (F8A10_13020): taurine ABC transporter substrate-binding protein [K15551]
F8A10_13010: ABC transporter permease subunit [K15552]
F8A10_20560: ABC transporter [K15553]
F8A10_20555: ABC transporter permease subunit [K15554]
F8A10_20550: ATP-binding cassette domain-containing protein [K15555; EC 7.6.2.14]
F8A10_07135: sulfate ABC transporter substrate-binding protein [K23163]

This pathway is Sulfur metabolism - Paracoccus kondratievae.
KEGG pathway pkd00920
Class: Metabolism > Energy metabolism

## Modules complete in this genome
Cysteine biosynthesis, serine => cysteine (M00021)
Assimilatory sulfate reduction, sulfate => H2S (M00176)
